Pathway: Methane metabolism - Microbacterium lushaniae
KEGG pathway mlz00680
Organism: Microbacterium lushaniae (Prokaryotes > Bacteria > Actinomycetota > Microbacterium)
Projected from a reference pathway through KEGG orthologs, so not all of it need apply to this organism.
Class: Metabolism > Energy metabolism

[Serine biosynthesis, glycerate-3P => serine (module M00020, complete in this genome)]
(1) 3-Phospho-D-glycerate => 3-Phosphonooxypyruvate. 3-Phospho-D-glycerate + NAD+ <=> 3-Phosphonooxypyruvate + NADH + H+ (R01513, EC 1.1.1.95). Catalysed by D-3-phosphoglycerate dehydrogenase / 2-oxoglutarate reductase: F6J85_02860, F6J85_10235.
(2) 3-Phosphonooxypyruvate => O-Phospho-L-serine. O-Phospho-L-serine + 2-Oxoglutarate <=> 3-Phosphonooxypyruvate + L-Glutamate (R04173, EC 2.6.1.52). Catalysed by phosphoserine aminotransferase: F6J85_12360.
(3) O-Phospho-L-serine => L-Serine. O-Phospho-L-serine + H2O <=> L-Serine + Orthophosphate (R00582, EC 3.1.3.3). Catalysed by phosphoserine phosphatase: serB (F6J85_07570).

[F420 biosynthesis, archaea (module M00378, partly present)]
(1) 5-Amino-6-(1-D-ribitylamino)uracil => 5-Amino-5-(4-hydroxybenzyl)-6-(D-ribitylimino)-5,6-dihydrouracil. 5-Amino-6-(1-D-ribitylamino)uracil + L-Tyrosine + S-Adenosyl-L-methionine <=> 5-Amino-5-(4-hydroxybenzyl)-6-(D-ribitylimino)-5,6-dihydrouracil + Iminoglycine + L-Methionine + 5'-Deoxyadenosine (R12161, EC 2.5.1.147). Catalysed by FO synthase: cofG (F6J85_16135).
(2) 5-Amino-5-(4-hydroxybenzyl)-6-(D-ribitylimino)-5,6-dihydrouracil => 7,8-Didemethyl-8-hydroxy-5-deazariboflavin. 5-Amino-5-(4-hydroxybenzyl)-6-(D-ribitylimino)-5,6-dihydrouracil + S-Adenosyl-L-methionine <=> 7,8-Didemethyl-8-hydroxy-5-deazariboflavin + Ammonia + L-Methionine + 5'-Deoxyadenosine (R12162, EC 4.3.1.32). Catalysed by FO synthase: cofG.
(3) New starting compound: (2S)-2-Phospholactate => (2S)-Lactyl-2-diphospho-5'-guanosine. (2S)-2-Phospholactate + GTP <=> (2S)-Lactyl-2-diphospho-5'-guanosine + Diphosphate (R09397, EC 2.7.7.68). Catalysed by 2-phospho-L-lactate/phosphoenolpyruvate guanylyltransferase: cofC (F6J85_16150).
(4) (2S)-Lactyl-2-diphospho-5'-guanosine + 7,8-Didemethyl-8-hydroxy-5-deazariboflavin => Coenzyme F420-0. 7,8-Didemethyl-8-hydroxy-5-deazariboflavin + (2S)-Lactyl-2-diphospho-5'-guanosine <=> Coenzyme F420-0 + GMP (R09398, EC 2.7.8.28). Catalysed by LPPG:FO 2-phospho-L-lactate transferase: cofD (F6J85_16155).
(5) Coenzyme F420-0 => Coenzyme F420-1. Coenzyme F420-0 + GTP + L-Glutamate <=> Coenzyme F420-1 + GDP + Orthophosphate (R09399, EC 6.3.2.31). Catalysed by coenzyme F420-0:L-glutamate ligase / coenzyme F420-1:gamma-L-glutamate ligase: cofE (F6J85_15910).
(6) Coenzyme F420-1 => Coenzyme F420. Coenzyme F420-1 + GTP + L-Glutamate <=> Coenzyme F420 + GDP + Orthophosphate (R09400, EC 6.3.2.34). Catalysed by coenzyme F420-0:L-glutamate ligase / coenzyme F420-1:gamma-L-glutamate ligase: cofE.

[Formaldehyde assimilation, ribulose monophosphate pathway (module M00345, partly present)]
(1) D-Ribulose 5-phosphate + Formaldehyde => D-arabino-Hex-3-ulose 6-phosphate. Reaction R05338. No gene is listed for this step.
(2) D-arabino-Hex-3-ulose 6-phosphate => D-Fructose 6-phosphate. Reaction R05339. No gene is listed for this step.
(3) D-Fructose 6-phosphate => D-Fructose 1,6-bisphosphate. ATP + D-Fructose 6-phosphate <=> ADP + D-Fructose 1,6-bisphosphate (R00756, EC 2.7.1.11). Catalysed by ATP-dependent phosphofructokinase / diphosphate-dependent phosphofructokinase: F6J85_05690.
(4) D-Fructose 1,6-bisphosphate <=> D-Glyceraldehyde 3-phosphate. D-Fructose 1,6-bisphosphate <=> Glycerone phosphate + D-Glyceraldehyde 3-phosphate (R01068, EC 4.1.2.13). Catalysed by fructose-bisphosphate aldolase, class II: F6J85_08080, fbaA (F6J85_11345), F6J85_15625.

[Further reactions]
* Glycine => L-Serine. 5,10-Methylenetetrahydrofolate + Glycine + H2O <=> Tetrahydrofolate + L-Serine (R00945, EC 2.1.2.1). Catalysed by glycine hydroxymethyltransferase: F6J85_04095.
* 2-Phospho-D-glycerate <=> Phosphoenolpyruvate. 2-Phospho-D-glycerate <=> Phosphoenolpyruvate + H2O (R00658, EC 4.2.1.11). Catalysed by enolase 1/2/3: F6J85_11510.
* Phosphoenolpyruvate => Oxaloacetate. Orthophosphate + Oxaloacetate <=> H2O + Phosphoenolpyruvate + CO2 (R00345, EC 4.1.1.31). Catalysed by phosphoenolpyruvate carboxylase: F6J85_11545.
* Acetate <=> Acetyl phosphate. ATP + Acetate <=> ADP + Acetyl phosphate (R00315, EC 2.7.2.1). Catalysed by acetate kinase: F6J85_13035.
* Acetyl phosphate <=> Acetyl-CoA. Acetyl-CoA + Orthophosphate <=> CoA + Acetyl phosphate (R00230, EC 2.3.1.8). Catalysed by phosphate acetyltransferase: F6J85_13040.
* Acetate <=> Acetyl-CoA. ATP + Acetate + CoA <=> AMP + Diphosphate + Acetyl-CoA (R00235, EC 6.2.1.1). Catalysed by acetyl-CoA synthetase: acs (F6J85_12900).
* D-Fructose 1,6-bisphosphate => D-Fructose 6-phosphate. D-Fructose 1,6-bisphosphate + H2O <=> D-Fructose 6-phosphate + Orthophosphate (R00762, EC 3.1.3.11). Catalysed by fructose-1,6-bisphosphatase II: glpX (F6J85_11340).
* L-Serine => 5,10-Methylenetetrahydromethanopterin. L-Serine + 5,6,7,8-Tetrahydromethanopterin <=> 5,10-Methylenetetrahydromethanopterin + Glycine + H2O (R09099, EC 2.1.2.1). Catalysed by glycine hydroxymethyltransferase: F6J85_04095.
* 2-Phospho-D-glycerate <=> 3-Phospho-D-glycerate (R01518, EC 5.4.2.11). Catalysed by 2,3-bisphosphoglycerate-dependent phosphoglycerate mutase: F6J85_12615; 2,3-bisphosphoglycerate-dependent phosphoglycerate mutase: F6J85_07120.
* Phosphoenolpyruvate => Enolpyruvoyl-2-diphospho-5'-guanosine. Phosphoenolpyruvate + GTP <=> Enolpyruvoyl-2-diphospho-5'-guanosine + Diphosphate (R12646, EC 2.7.7.105). Catalysed by 2-phospho-L-lactate/phosphoenolpyruvate guanylyltransferase: cofC.
* Enolpyruvoyl-2-diphospho-5'-guanosine + 7,8-Didemethyl-8-hydroxy-5-deazariboflavin => Dehydro coenzyme F420-0. Enolpyruvoyl-2-diphospho-5'-guanosine + 7,8-Didemethyl-8-hydroxy-5-deazariboflavin <=> GMP + Dehydro coenzyme F420-0 (R12648, EC 2.7.8.28). Catalysed by LPPG:FO 2-phospho-L-lactate transferase: cofD.
* Pyruvate => Phosphoenolpyruvate. ATP + Pyruvate + H2O <=> AMP + Phosphoenolpyruvate + Orthophosphate (R00199, EC 2.7.9.2). Catalysed by pyruvate, water dikinase: F6J85_06465.
* Formaldehyde => Formate. Formaldehyde + NAD+ + H2O <=> Formate + NADH + H+ (R00604, EC 1.2.1.46). Catalysed by glutathione-independent formaldehyde dehydrogenase: fdhA (F6J85_15190).
* S-(Hydroxymethyl)glutathione => S-Formylglutathione. S-(Hydroxymethyl)glutathione + NAD+ <=> S-Formylglutathione + NADH + H+ (R06983, EC 1.1.1.284). Catalysed by S-(hydroxymethyl)glutathione dehydrogenase / alcohol dehydrogenase: F6J85_16435.
* Trimethylamine => Trimethylamine N-oxide. Trimethylamine + NADPH + H+ + Oxygen <=> Trimethylamine N-oxide + NADP+ + H2O (R05623, EC 1.14.13.148). Catalysed by trimethylamine monooxygenase: F6J85_12255.

[Modules complete in this genome]
* Serine biosynthesis, glycerate-3P => serine (M00020)
